# Tsga13
Organism: Mus musculus (translated from human by orthology)
Identifier: Q9DA17
Protein name: Testis-specific gene 13 protein

Regulation collected from pathway and interaction resources:
- E2f4 (Transcription factor E2F4) regulates transcription of Tsga13 [HTRIdb; PMID 17531812]